Organism: Vanilla planifolia
Source: MapMan bin assignment (PLAZA 5.0)

Genes assigned to this bin (1):
- HPP92_024629

MapMan bin: Carbohydrate metabolism > ribose metabolism > ribokinase
Identifier: 3.8.1
Parent bin: Carbohydrate metabolism > ribose metabolism
